7-cyano-7-deazaguanine biosynthesis in Leptospira ognonensis

Class: Purine metabolism. Proteins placed by automatic annotation (unreviewed entries).

Member: 6-carboxytetrahydropterin synthase (EC 4.1.2.50). Genes: EHQ58_17745 (A0A4R9JUI6), queD (EHQ58_16810, A0A4R9JWC9)
  7,8-dihydroneopterin 3'-triphosphate + H2O = 6-carboxy-5,6,7,8-tetrahydropterin + triphosphate + acetaldehyde + 2 H(+) [RHEA:27966]
Member: 7-carboxy-7-deazaguanine synthase (EC 4.3.99.3). Genes: queE (EHQ58_01365, A0A4R9KAR0)
  6-carboxy-5,6,7,8-tetrahydropterin + H(+) = 7-carboxy-7-carbaguanine + NH4(+) [RHEA:27974]
Member: 7-cyano-7-deazaguanine synthase (EC 6.3.4.20). Genes: queC (EHQ58_16815, A0A4R9JVG3)
  7-carboxy-7-carbaguanine + NH4(+) + 2 ATP = 7-cyano-7-carbaguanine + 2 AMP + 2 diphosphate + 2 H(+) [RHEA:27982]
